Pathway: Pyruvate metabolism - Pseudomonas agarici
KEGG pathway pagb00620
Organism: Pseudomonas agarici (Prokaryotes > Bacteria > other Gammaproteobacteria > Pseudomonas)
Projected from a reference pathway through KEGG orthologs, so not all of it need apply to this organism.
Only part of this genome's gene assignments is listed here.
Class: Metabolism > Carbohydrate metabolism

## Reactions
* Pyruvate + Thiamin diphosphate => 2-(alpha-Hydroxyethyl)thiamine diphosphate. Pyruvate + Thiamin diphosphate <=> 2-(alpha-Hydroxyethyl)thiamine diphosphate + CO2 (R00014, EC 1.2.4.1). Catalysed by pyruvate dehydrogenase E1 component: aceE (AWM79_19900).
* 2-(alpha-Hydroxyethyl)thiamine diphosphate + Enzyme N6-(lipoyl)lysine <=> [Dihydrolipoyllysine-residue acetyltransferase] S-acetyldihydrolipoyllysine + Thiamin diphosphate (R03270, EC 1.2.4.1). Catalysed by pyruvate dehydrogenase E1 component: aceE.
* Enzyme N6-(dihydrolipoyl)lysine <=> Enzyme N6-(lipoyl)lysine. Enzyme N6-(dihydrolipoyl)lysine + NAD+ <=> Enzyme N6-(lipoyl)lysine + NADH + H+ (R07618, EC 1.8.1.4). Catalysed by dihydrolipoyl dehydrogenase: AWM79_14615.
* Pyruvate <=> Phosphoenolpyruvate. ATP + Pyruvate + H2O <=> AMP + Phosphoenolpyruvate + Orthophosphate (R00199, EC 2.7.9.2). Catalysed by pyruvate, water dikinase: AWM79_23180.
* Phosphoenolpyruvate => Pyruvate. ATP + Pyruvate <=> ADP + Phosphoenolpyruvate (R00200, EC 2.7.1.40). Catalysed by pyruvate kinase: AWM79_11875.
* Acetate <=> Acetyl adenylate. ATP + Acetate <=> Diphosphate + Acetyl adenylate (R00316, EC 6.2.1.1). Catalysed by acetyl-CoA synthetase: AWM79_09130, AWM79_18345.
* Acetyl adenylate <=> Acetyl-CoA. Acetyl adenylate + CoA <=> AMP + Acetyl-CoA (R00236, EC 6.2.1.1). Catalysed by acetyl-CoA synthetase: AWM79_09130, AWM79_18345.
* Acetyl-CoA => Acetoacetyl-CoA. 2 Acetyl-CoA <=> CoA + Acetoacetyl-CoA (R00238, EC 2.3.1.9). Catalysed by acetyl-CoA C-acetyltransferase: AWM79_05275, AWM79_19135.
* Acetyl-CoA => (S)-Malate. (S)-Malate + CoA <=> Acetyl-CoA + H2O + Glyoxylate (R00472, EC 2.3.3.9). Catalysed by malate synthase: AWM79_00520.
* Phosphoenolpyruvate => Pyruvate. Nucleoside triphosphate + Pyruvate <=> NDP + Phosphoenolpyruvate (R02320, EC 2.7.1.40). Catalysed by pyruvate kinase: AWM79_11875.
* (S)-Lactate => Pyruvate. (S)-Lactate + 2 Ferricytochrome c <=> Pyruvate + 2 Ferrocytochrome c + 2 H+ (R00196, EC 1.1.2.3). Catalysed by L-lactate dehydrogenase (cytochrome): lldD (AWM79_18550).
